MapMan bin: Secondary metabolism > phenolics > flavonoid biosynthesis > flavonol glycosides > flavonol-3-O-glycoside rhamnosyltransferase
Species: Allium sativum
Database: MapMan bin assignment (PLAZA 5.0)
Identifier: 9.2.2.7.3
Parent bin: Secondary metabolism > phenolics > flavonoid biosynthesis > flavonol glycosides

Genes assigned to this bin (3):
- Asa2G01809
- Asa6G07125
- Asa7G07667
